superpathway of scopolin and esculin biosynthesis

Organism: Dianthus caryophyllus
Source: CarnationCyc enzyme list, placed on PMN pathways by enzyme name (computationally predicted pathway/genome database)

Steps:
[phenylpropanoid biosynthesis, initial reactions]
1. L-phenylalanine => trans-cinnamate + ammonium (EC 4.3.1.25, 4.3.1.24; PHENYLALANINE-AMMONIA-LYASE-RXN)
   enzyme: phenylalanine ammonia-lyase, encoded by DCA54310, DCA57541, DCA13751, DCA48763
2. H+ + trans-cinnamate + dioxygen + NADPH => H2O + NADP+ + 4-coumarate (EC 1.14.13.11; TRANS-CINNAMATE-4-MONOOXYGENASE-RXN)
   enzyme: cinnamate 4-hydroxylase, encoded by DCA17363, DCA31949, DCA12289
3. 4-coumarate => (E)-2,4-dihydroxycinnamate (EC 1; RXN-14167)
   no enzyme is linked to this step in the database
4. (E)-2,4-dihydroxycinnamate => (Z)-2,4-dihydroxycinnamate (EC 5.2; RXN-14166)
   no enzyme is linked to this step in the database
5. (Z)-2,4-dihydroxycinnamate => umbelliferone (RXN-14168)
   no enzyme is linked to this step in the database
6. umbelliferone => esculetin (RXN-14165)
   no enzyme is linked to this step in the database
7. S-adenosyl-L-methionine + esculetin => scopoletin + S-adenosyl-L-homocysteine + H+ (EC 2.1.1; RXN-13473)
   no enzyme is linked to this step in the database
8. H+ + 4-coumarate + NADPH + dioxygen => trans-caffeate + H2O + NADP+ (EC 1.14.14.96; RXN-1103)
   no enzyme is linked to this step in the database
   follows step 2
9. S-adenosyl-L-methionine + trans-caffeate => H+ + ferulate + S-adenosyl-L-homocysteine (EC 2.1.1.68; RXN-1104)
   enzyme: caffeate O-methyltransferase, encoded by DCA17070, DCA44913, DCA52271, DCA52272, DCA52273, DCA52274, DCA39682, DCA11125, DCA57667, DCA48056, DCA48057, DCA58066, DCA14206, DCA48557, DCA48558, DCA48559, DCA48560, DCA48561, DCA35026
10. ferulate + 2-oxoglutarate + dioxygen => (E)-6'-hydroxyferulate + succinate + CO2 (RXN-14071)
   no enzyme is linked to this step in the database
11. (E)-6'-hydroxyferulate => (Z)-6'-hydroxyferulate (EC 5.2; RXN-14070)
   no enzyme is linked to this step in the database
12. (Z)-6'-hydroxyferulate => scopoletin (RXN-14072)
   no enzyme is linked to this step in the database
13. UDP-α-D-glucose + scopoletin => H+ + scopolin + UDP (EC 2.4.1.128; SCOPOLETIN-GLUCOSYLTRANSFERASE-RXN)
   no enzyme is linked to this step in the database
   follows step 7
14. esculetin + D-glucopyranose <=> esculin + H2O (EC 2.4.1; RXN-13470)
   no enzyme is linked to this step in the database
   follows step 6

Genes (26): DCA54310, DCA57541, DCA13751, DCA48763, DCA17363, DCA31949, DCA12289, DCA17070, DCA44913, DCA52271, DCA52272, DCA52273, DCA52274, DCA39682, DCA11125, DCA57667, DCA48056, DCA48057, DCA58066, DCA14206, DCA48557, DCA48558, DCA48559, DCA48560, DCA48561, DCA35026

Identifier: PWY-7186
Synonyms: post-harvest physiological deterioration hydroxycoumarin and hydrocycoumarin glucoside biosynthesis; PPD hydroxycoumarin and hydrocycoumarin glucoside biosynthesis
Pathway class: Coumarins Biosynthesis
Sub-pathways: phenylpropanoid biosynthesis, initial reactions

Summary (from the reference record of this pathway):
General Background In cassava, rapid post-harvest physiological deterioration (PPD) causes significant losses for farmers each year. Cassava is an important staple food crop in developing countries and serves as the second highest source of calories in sub-Saharan Africa. Unfortunately, around a quarter of the annual cassava crop can be lost due to PPD in Africa [PMID 21526968]. Therefore, efforts are underway to characterize the biochemical pathways that contribute to PPD. The formation of scopolin,scopoletin, esculin, and esculetin begins in cassava plants shortly after they are cut and there is strong evidence that scopoletin contributes to the deterioration of cassava tubers. Scopoletin (7-hydroxy-6-methoxy coumarin) is a hydroxycoumarin. It is found in a number of plant species including Arabidopsis, cassava, sweet potato, sunflower, cotton and tobacco [PMID 19004461, 18547395]. Scopoletin is thought to be involved in plant defense responses. In tobacco, accumulation of scopoletin was shown to strongly correlate with tobacco mosaic virus-induced localized acquired resistance [PMID 12060240]. Scopoletin appears to have many pharmacological effects as well, such as antidepressant [PMID 20599906], anti-arthritic [PMID 21078410],and anti-gastro-esophageal inflammatory [PMID 21163341]. It may also help to ameliorate insulin resistance [PMID 20886413] treat of hypertriglyceridemia [PMID 17786283]. In addition, it was also shown to have antitermite activity [PMID 20563628]. About This Pathway Despite the importance of this pathway for plant and human health, many details on the reactions and enzymes involved in scopolin and scopoletin biosynythesis remain unclear, and may differ between different species. The first reaction, presumably catalyzed by a phenylalanine ammonia lyase in cassava, is likely found in all species. However, the downstream reactions including hydroxylations, isomerizations, etc., are generally less-well characterized and likely less conserved. For instance, genetic and biochemical evidence in Arabidopsis support the conclusion that in this species scopoletin is derived from feruloyl-CoA, not ferulate [PMID 18547395], as shown in the scopoletin biosynthesis parthway. However, experiments carried out using isotopically labeled substrates did not reveal a CoA dependence for scopolin biosynthesis in cassava as depicted in this pathway [PMID 19004461]. At least three different biosynthetic routes for scopolin have been suggested [PMID 19004461] however, isotopic feeding experiments reveal that the dominant pathway for scopolin biosynthesis proceeds through ferulate. In contrast, esculetin and esculin are primarily made via 2'4'-dihydroxycinnamate. Only a small amount of esculetin is methylated to form scopoletin in Manihot esculenta [PMID 19004461].
